EMBL GEMs Amphritea japonica ATCC BAA 1530 JAMM 1866: Amino acids and related molecules
Organism: Amphritea japonica ATCC BAA 1530 JAMM 1866
6 reactions and 3 genes.
The model file names no subsystems; reactions are grouped by the subsystem or pathway that their identifiers have in BiGG, VMH, KEGG or MetaCyc, so a group may be only a fragment of its pathway.

1. Dihydroxy acid dehydratase  2 3 dihydroxy 3 methylpentanoate (DHAD3)
   (R)-2,3-Dihydroxy-3-methylpentanoate → H2O + R 2 Oxo 3 methylpentanoate  (cytosol)

2. Isoleucine dehydrogenase (ILEDHr), EC 1.4.1.20, 1.4.1.9
   H2O + L-Isoleucine + NAD+ ⇌ H+ + NADH + Ammonium + R 2 Oxo 3 methylpentanoate  (cytosol)
   Genes: WP_019620882.1

3. Histidinol phosphate transaminase (HSTPTr), EC 2.6.1.9
   L-Glutamate + 3-(Imidazol-4-yl)-2-oxopropyl phosphate → 2-Oxoglutarate + H+ + L-Histidinol phosphate  (cytosol)
   Genes: WP_019622498.1

4. O succinylhomoserine lyase  methanethiol (SHSL3), EC 4.2.99.9
   O-Succinyl-L-homoserine + Methanethiol → H+ + L-Methionine + Succinate  (cytosol)

5. L methionine S oxide reductase  H2O2 (METSR_S2)
   Hydrogen peroxide + L-Methionine → H2O + L Methionine S oxide  (cytosol)
   Genes: WP_026340210.1

6. L methionine S oxide reductase  trdrd (METSR_S1), EC 1.8.4.13, 1.8.4.14
   Reduced thioredoxin + L Methionine S oxide → H2O + L-Methionine + Oxidized thioredoxin  (cytosol)
   Genes: WP_026340210.1